Organism: Micromonospora nigra. Proteins placed by automatic annotation (unreviewed entries).

Member: anhydro-N-acetylmuramic acid kinase (EC 2.7.1.170). Genes: anmK (GA0070616_4216, A0A1C6SPG6)
  1,6-anhydro-N-acetyl-beta-muramate + ATP + H2O = N-acetyl-D-muramate 6-phosphate + ADP + H(+) [RHEA:24952]

Pathway: 1,6-anhydro-N-acetylmuramate degradation (amino-sugar metabolism) in Micromonospora nigra.
